Organism: Cenchrus purpureus
Source: MapMan bin assignment (PLAZA 5.0)

Component (25):
GWHGAORA017634, GWHGAORA053884, GWHGAORA007231, GWHGAORA019155, GWHGAORA051087, GWHGAORA024803, GWHGAORA051449, GWHGAORA021566, GWHGAORA060978, GWHGAORA025458, GWHGAORA007191, GWHGAORA051076, GWHGAORA001660, GWHGAORA053199, GWHGAORA048602, GWHGAORA019503, GWHGAORA016935, GWHGAORA024927, GWHGAORA062945, GWHGAORA062967, GWHGAORA025497, GWHGAORA001632, GWHGAORA060232, GWHGAORA064932, GWHGAORA060366

Cofactor component (7):
GWHGAORA043371, GWHGAORA035276, GWHGAORA019530, GWHGAORA051051, GWHGAORA001350, GWHGAORA001334, GWHGAORA013693

MapMan bin: RNA biosynthesis > transcriptional regulation > GRF-GIF transcription factor complex
Identifier: 15.5.50
Parent bin: RNA biosynthesis > transcriptional regulation
Child terms with annotated genes: RNA biosynthesis > transcriptional regulation > GRF-GIF transcription factor complex > component GRF (25); RNA biosynthesis > transcriptional regulation > GRF-GIF transcription factor complex > cofactor component GIF (7)
